Tyrosine metabolism - Thermosphaera chiliense
KEGG pathway tcs00350
Organism: Thermosphaera chiliense (Prokaryotes > Archaea > Thermoproteota > Thermosphaera)
The steps and any description are KEGG's general ones. This genome's genes are matched to them by orthology.
Only part of this genome's gene assignments is listed here.
Class: Metabolism > Amino acid metabolism

[Reactions]
L-Tyrosine => Tyramine. L-Tyrosine <=> Tyramine + CO2 (R00736, EC 4.1.1.25). Catalysed by tyrosine decarboxylase / aspartate 1-decarboxylase: IMZ38_06565.
